# mRNA surveillance pathway - Echinococcus granulosus (hydatid tapeworm)
KEGG pathway egl03015
Organism: Echinococcus granulosus (hydatid tapeworm) (Eukaryotes > Animals > other Protostomes > Flatworms)
The steps and any description are KEGG's general ones. This genome's genes are matched to them by orthology.
Only part of this genome's gene assignments is listed here.
Class: Genetic Information Processing > Translation

Interactions and regulation (reference wiring, genes placed by orthology):
Key: -> activation, -| inhibition, => induced expression, =| repressed expression, --- binding, -+- dissociation, ..> indirect effect, -/- lost interaction, ... state change.
EGR_04403 [NCBP1] --- EGR_07702 [NCBP2]
EGR_06867 [NUDT21] --- EGR_01552 [CPSF6_7]
EGR_04072 [CLP1] --- EGR_05073 [PCF11]
the complex of EGR_00328 [FIP1L1] + EGR_00716 [CPSF3] + EGR_06977 [CPSF2] + EGR_05005 [CPSF1] --- the complex of EGR_01759 [PFS2] + EGR_07199 [WDR82] + EGR_00310 [PPP1C] group (EGR_00310 [PPP1C], EGR_02933 [PPP1C], EGR_03553 [PPP1C], EGR_08621 [PPP1C], EGR_09295 [PPP1C])
EGR_07431 [SYMPK] --- the complex of EGR_05387 [CSTF1] + EGR_06353 [CSTF2] + EGR_02408 [CSTF3]
EGR_05293 [MSI]/EGR_08093 [MSI] --- EGR_04704 [PABPC]
EGR_00128 [ETF1] --- the complex of EGR_00533 [UPF2] + EGR_02817 [UPF3]
the complex of EGR_00533 [UPF2] + EGR_02817 [UPF3] --- EGR_07384 [ERF3]
EGR_07384 [ERF3] --- EGR_04704 [PABPC]
EGR_02427 [SMG1] --- EGR_09643 [PPP2C] group (EGR_09643 [PPP2C], EGR_03499 [PPP2R1], EGR_06234 [PPP2R1], EGR_09663 [PPP2R1], EGR_00903 [PPP2R2], EGR_04315 [PPP2R2], EGR_08075 [PPP2R2], EGR_03936 [PPP2R3], EGR_06709 [PPP2R3], EGR_05308 [PPP2R5], EGR_05331 [PPP2R5], EGR_09037 [PPP2R5])
EGR_09643 [PPP2C] group --- EGR_07898 [SMG5]; EGR_01371 [SMG6]
EGR_01955 [HBS1] --- EGR_06736 [PELO]

Genes:
EGR_02332: mRNA cap guanine-N7 methyltransferase [K00565; EC 2.1.1.56]
EGR_00128: peptide chain release factor subunit 1 [K03265]
EGR_07384: peptide chain release factor subunit 3 [K03267]
EGR_03499: Serine/threonine-protein phosphatase 2A regulatory subunit A beta isoform [K03456]
EGR_06234: Serine/threonine-protein phosphatase 2A regulatory subunit A alpha isoform [K03456]
EGR_09663: Serine/threonine-protein phosphatase 2A regulatory subunit A alpha isoform [K03456]
EGR_00903: Serine/threonine-protein phosphatase 2A regulatory subunit B alpha isoform [K04354]
EGR_04315: Serine/threonine-protein phosphatase 2A regulatory subunit B alpha isoform [K04354]
EGR_08075: Protein phosphatase PP2A regulatory subunit [K04354]
EGR_09643: Serine/threonine-protein phosphatase 2A catalytic subunit alpha isoform [K04382; EC 3.1.3.16]
EGR_07431: symplekin [K06100]
EGR_00310: Serine/threonine-protein phosphatase PP1-gamma catalytic subunit [K06269; EC 3.1.3.16]
EGR_02933: Serine/threonine-protein phosphatase PP1-gamma catalytic subunit [K06269; EC 3.1.3.16]
EGR_03553: Serine/threonine-protein phosphatase PP1 isozyme [K06269; EC 3.1.3.16]
EGR_08621: Serine/threonine-protein phosphatase PP1-beta [K06269; EC 3.1.3.16]
EGR_09295: Serine/threonine-protein phosphatase PP1-beta catalytic subunit [K06269; EC 3.1.3.16]
EGR_06736: protein pelota [K06965]
EGR_02427: Serine/threonine-protein kinase SMG1 [K08873; EC 2.7.11.1]
EGR_01371: protein SMG6 [K11124; EC 3.1.-.-]
EGR_07898: protein SMG5 [K11125]
EGR_03936: Serine/threonine-protein phosphatase 2A regulatory subunit B'' subunit gamma [K11583]
EGR_06709: Serine/threonine-protein phosphatase 2A regulatory subunit B'' subunit alpha [K11583]
EGR_05308: Serine/threonine-protein phosphatase 2A regulatory subunit delta isoform [K11584]
EGR_05331: Serine/threonine-protein phosphatase 2A regulatory subunit alpha isoform [K11584]
EGR_09037: Serine/threonine-protein phosphatase 2A regulatory subunit delta isoform [K11584]
EGR_06510: Spliceosome RNA helicase BAT1 [K12812; EC 5.6.2.7]
EGR_06416: apoptotic chromatin condensation inducer in the nucleus [K12875]
EGR_04285: RNA-binding protein 8A [K12876]
EGR_01124: protein mago nashi [K12877]
EGR_06901: THO complex subunit 4 [K12881]
EGR_04403: nuclear cap-binding protein subunit 1 [K12882]
EGR_07702: nuclear cap-binding protein subunit 2 [K12883]
EGR_03121: Eukaryotic initiation factor 4A-III [K13025; EC 5.6.2.7]
EGR_07845: ATP-dependent RNA helicase FAL1 [K13025; EC 5.6.2.7]
EGR_04704: polyadenylate-binding protein [K13126]
EGR_06277: serine/arginine repetitive matrix protein 1 [K13171]
EGR_04877: nuclear RNA export factor [K14284]
EGR_02128: partner of Y14 and mago [K14294]
EGR_04356: protein CASC3 [K14323]
EGR_05179: Histone deacetylase complex subunit SAP18 [K14324]
EGR_00533: regulator of nonsense transcripts 2 [K14327]
EGR_02817: regulator of nonsense transcripts 3 [K14328]
EGR_07054: Poly(A) polymerase alpha [K14376; EC 2.7.7.19]
EGR_09203: polyadenylate-binding protein 2 [K14396]
EGR_06867: cleavage and polyadenylation specificity factor subunit 5 [K14397]
EGR_01552: cleavage and polyadenylation specificity factor subunit 6/7 [K14398]
EGR_04072: Polyribonucleotide 5'-hydroxyl-kinase Clp1 [K14399; EC 2.7.1.78]
EGR_05073: pre-mRNA cleavage complex 2 protein Pcf11 [K14400]
EGR_05005: cleavage and polyadenylation specificity factor subunit 1 [K14401]
EGR_06977: cleavage and polyadenylation specificity factor subunit 2 [K14402]
EGR_00716: cleavage and polyadenylation specificity factor subunit 3 [K14403; EC 3.1.27.-]
EGR_00328: pre-mRNA 3'-end-processing factor FIP1 [K14405]
EGR_05387: cleavage stimulation factor subunit 1 [K14406]
EGR_06353: cleavage stimulation factor subunit 2 [K14407]
EGR_02408: cleavage stimulation factor subunit 3 [K14408]
EGR_05293: RNA-binding protein Musashi Rbp6 [K14411]
EGR_08093: DAZ-associated protein [K14411]
EGR_01955: elongation factor 1 alpha-like protein [K14416]
EGR_07199: WD repeat-containing protein 82 [K14962]
EGR_01759: polyadenylation factor subunit 2 [K15542]
EGR_00197: ATP-dependent RNA helicase DDX19A [K18655; EC 5.6.2.7]
EGR_05979: nucleoporin GLE1 [K18723]
EGR_01051: TAR DNA-binding protein 43 [K23600]
